One carbon pool by folate in Corynebacterium pseudokroppenstedtii
Subsystem of 2804917.10 (emmamglass/ProbioticsAndWomensHealth), a genome-scale metabolic model of Corynebacterium pseudokroppenstedtii. It holds 15 reactions and 13 genes.
The model file names no subsystems; reactions are grouped by the subsystem or pathway that their identifiers have in BiGG, VMH, KEGG or MetaCyc, so a group may be only a fragment of its pathway.
Gene identifiers with a prefix, such as ckp:ckrop_0299, appear to be sequence matches in KEGG and can belong to other species.

- 5-Formyltetrahydrofolate + H+ => H2O + 5-10-Methenyltetrahydrofolate in the cytosol. RXN-6321 (EC 2.1.2.10), encoded by ckp:ckrop_0299 or mmas:MYMAC_006077.
- 10-Formyltetrahydrofolate + H+ <=> 5-10-Methenyltetrahydrofolate + H2O in the cytosol. Methenyltetrahydrofolate Cyclohydrolase (EC 3.5.4.9), encoded by ckp:ckrop_1579.
- NADPH + 5-10-Methenyltetrahydrofolate <=> 5-10-Methylenetetrahydrofolate + NADP in the cytosol. Methylenetetrahydrofolate Dehydrogenase (Nadp+) (EC 1.5.1.5), encoded by ckp:ckrop_1579.
- NADH + H+ + 5-10-Methylenetetrahydrofolate <=> 5-Methyltetrahydrofolate + NAD in the cytosol. 5-Methyltetrahydrofolate:Nad+ Oxidoreductase (EC 1.5.1.20), encoded by ckp:ckrop_0733.
- NADPH + H+ + 5-10-Methylenetetrahydrofolate <=> NADP + 5-Methyltetrahydrofolate in the cytosol. 5,10-methylenetetrahydrofolate reductase (FADH)-(NADP) (EC 1.5.1.20), encoded by ckp:ckrop_0733.
- N-Formyl-GAR + 2 H+ + Tetrahydrofolate <=> GAR + H2O + 5-10-Methenyltetrahydrofolate in the cytosol. N2-Formyl-N1-(5-phospho-D-ribosyl)glycinamide formyltransferase (EC 2.1.2.2), encoded by ckp:ckrop_1721 or ckp:ckrop_0474.
- ATP + 5-Formyltetrahydrofolate => ADP + Phosphate + 5-10-Methenyltetrahydrofolate in the cytosol. 5-Formyltetrahydrofolate Cyclo-Ligase (EC 6.3.3.2), encoded by lpil:LIP_0154 or ckp:ckrop_0489.
- Folate + 2 NADPH + 2 H+ <=> Tetrahydrofolate + 2 NADP in the cytosol. 5,6,7,8-Tetrahydrofolate:Nadp+ Oxidoreductase (EC 1.5.1.3), encoded by ckp:ckrop_0460.
- NADP + Tetrahydrofolate <=> NADPH + H+ + Dihydrofolate in the cytosol. 5,6,7,8-tetrahydrofolate:NADP+ oxidoreductase (EC 1.5.1.3), encoded by ckp:ckrop_0460.
- Dihydrofolate + NAD <=> NADH + H+ + Folate in the cytosol. Dihydrofolate:NAD+ oxidoreductase (EC 1.5.1.3), encoded by ckp:ckrop_0460.
- 2 NAD + Tetrahydrofolate <=> 2 NADH + 2 H+ + Folate in the cytosol. 5,6,7,8-Tetrahydrofolate:NAD+ oxidoreductase (EC 1.5.1.3), encoded by ckp:ckrop_0460.
- NADP + Dihydrofolate <=> NADPH + H+ + Folate in the cytosol. Dihydrofolate:NADP+ oxidoreductase (EC 1.5.1.3), encoded by ckp:ckrop_0460.
- NADH + H+ + Dihydrofolate <=> NAD + Tetrahydrofolate in the cytosol. 5,6,7,8-Tetrahydrofolate:NAD+ oxidoreductase (EC 1.5.1.3), encoded by ckp:ckrop_0460.
- L-Methionyl-tRNA + 10-Formyltetrahydrofolate <=> N-Formylmethionyl-tRNA + H+ + Tetrahydrofolate in the cytosol. 10-Formyltetrahydrofolate:L-methionyl-tRNA N-formyltransferase (EC 2.1.2.9), encoded by ckp:ckrop_0981 or thef:E1B22_08265 or tmr:Tmar_0918.
- ATP + Formate + Tetrahydrofolate <=> ADP + Phosphate + 10-Formyltetrahydrofolate in the cytosol. Formate--Tetrahydrofolate Ligase (EC 6.3.4.3), encoded by ckp:ckrop_0617.